A KEGG organism pathway
Organism: Streptomyces qaidamensis (Prokaryotes > Bacteria > Actinomycetota > Streptomyces)
Derived from the reference map by orthology, which does not show that the pathway is active here.

## Interactions and regulation (reference wiring, genes placed by orthology)
Key: -> activation, -| inhibition, => induced expression, =| repressed expression, --- binding, -+- dissociation, ..> indirect effect, -/- lost interaction, ... state change.
Orthophosphate is linked to the complex of pstB + A4E84_18765 [pstA] + A4E84_18760 [pstC] + A4E84_18755 [pstS]/A4E84_21930 [pstS] (relation type not given)
Teichoic acid is linked to the complex of A4E84_15740 [tagH]/A4E84_34745 [tagH] + A4E84_15735 [tagG]/A4E84_34740 [tagG] (relation type not given)
Alkanesulfonate is linked to the complex of A4E84_31375 [ssuB] + A4E84_31370 [ssuC] + A4E84_31380 [ssuA] (relation type not given)
Oleandomycin is linked to the complex of A4E84_11660 [oleC4]/A4E84_24445 [oleC4] + A4E84_11665 [oleC5]/A4E84_24450 [oleC5] (relation type not given)
Spermidine/Putrescine is linked to the complex of A4E84_28965 [potA] + A4E84_28970 [potB] + A4E84_28975 [potC] + A4E84_28960 [potD] (relation type not given)
Thiamine is linked to the complex of A4E84_28870 [thiQ] + A4E84_28865 [thiP] + A4E84_28860 [thiB] (relation type not given)
Fe3+ is linked to the complex of A4E84_00985 [afuC] + A4E84_00990 [afuB] + A4E84_00995 [afuA] (relation type not given)
Molybdate is linked to the complex of A4E84_30580 [modC] + A4E84_30585 [modB] + A4E84_30590 [modA] (relation type not given)
L-Glutamate is linked to the complex of A4E84_29505 [gluA]/A4E84_33020 [gluA] + A4E84_29490 [gluD] + A4E84_29495 [gluC] + A4E84_29500 [gluB] (relation type not given)
Lipoprotein is linked to A4E84_17770 [lolD] (relation type not given)
Maltose/Maltodextrin is linked to A4E84_08560 [msmX] group (A4E84_08560 [msmX], A4E84_13865 [msmX], A4E84_13875 [msmX], A4E84_18190 [msmX]) (relation type not given)
Betaine/Choline/L-Proline is linked to the complex of A4E84_08075 [proV]/A4E84_24950 [proV]/A4E84_39320 [proV] + A4E84_08070 [proW]/A4E84_24955 [proW]/A4E84_39325 [proW] + A4E84_24960 [proX]/A4E84_39330 [proX] (relation type not given)
Betaine/Choline/L-Proline is linked to the complex of A4E84_15400 [opuA]/A4E84_31115 [opuA] + A4E84_15395 [opuBD] group (A4E84_15395 [opuBD], A4E84_15405 [opuBD], A4E84_31120 [opuBD], A4E84_31125 [opuBD]) + A4E84_15410 [opuC]/A4E84_31130 [opuC] (relation type not given)
Galactose oligosaccharide/Cyclomaltodextrin/Maltodextrin is linked to the complex of A4E84_08560 [msmX] group + A4E84_11525 [ganQ] + A4E84_11530 [ganP] + A4E84_11535 [cycB] (relation type not given)
L-Valine/L-Leucine/L-Isoleucine is linked to the complex of A4E84_00955 [livF] group (A4E84_00955 [livF], A4E84_01475 [livF], A4E84_08835 [livF], A4E84_10370 [livF]) + A4E84_00960 [livG]/A4E84_01470 [livG]/A4E84_10365 [livG] + A4E84_00965 [livM]/A4E84_01460 [livM]/A4E84_10360 [livM] + A4E84_00970 [livH]/A4E84_01465 [livH]/A4E84_10355 [livH] + A4E84_00950 [livK]/A4E84_10350 [livK]/A4E84_17590 [livK] (relation type not given)
Melibiose/Raffinose/Isomaltotriose is linked to the complex of A4E84_08560 [msmX] group + A4E84_04805 [msmG]/A4E84_06710 [msmG]/A4E84_30905 [msmG] + A4E84_04800 [msmF]/A4E84_06715 [msmF]/A4E84_30900 [msmF] + A4E84_04795 [msmE]/A4E84_06720 [msmE]/A4E84_30895 [msmE] (relation type not given)
Mannitol/D-Sorbitol is linked to the complex of A4E84_08560 [msmX] group + A4E84_09640 [smoG] + A4E84_09635 [smoF] + A4E84_09630 [smoE]/A4E84_30725 [smoE] (relation type not given)
D-Methionine is linked to the complex of A4E84_07735 [metN] + A4E84_07730 [metI] + A4E84_07725 [metQ] (relation type not given)
Urea is linked to A4E84_02595 [urtA] (relation type not given)
Sucrose/Maltose/alpha,alpha-Trehalose is linked to the complex of A4E84_09855 [aglE]/A4E84_15665 [aglE] + A4E84_08560 [msmX] group + A4E84_09845 [aglG]/A4E84_15675 [aglG] + A4E84_09850 [aglF]/A4E84_15670 [aglF] (relation type not given)
Digalacturonate is linked to the complex of A4E84_38185 [aguG] + A4E84_38180 [aguF] + A4E84_38175 [aguE] (relation type not given)
Aldotetraouronic acid is linked to the complex of A4E84_04750 [lplC]/A4E84_29035 [lplC]/A4E84_30775 [lplC] + A4E84_04755 [lplB]/A4E84_29030 [lplB]/A4E84_30770 [lplB] + A4E84_04745 [lplA]/A4E84_29025 [lplA]/A4E84_30780 [lplA] (relation type not given)
Oligopeptide is linked to the complex of A4E84_26270 [oppF] + A4E84_26265 [oppD] + A4E84_26260 [oppC] + A4E84_26255 [oppB] + A4E84_26250 [oppA] (relation type not given)
alpha,alpha-Trehalose/Maltose is linked to the complex of A4E84_31865 [thuG] + A4E84_31860 [thuF] + A4E84_09865 [thuE]/A4E84_20965 [thuE]/A4E84_31855 [thuE] (relation type not given)
N-Acetyl-D-glucosamine is linked to the complex of A4E84_30810 [ngcG] + A4E84_30805 [ngcF] + A4E84_30800 [ngcE] (relation type not given)
Cellobiose is linked to the complex of A4E84_08560 [msmX] group + A4E84_14765 [cebG]/A4E84_34210 [cebG] + A4E84_14760 [cebF]/A4E84_34215 [cebF] + A4E84_14755 [cebE]/A4E84_34220 [cebE] (relation type not given)
alpha-1,5-L-Arabinobiose/alpha-1,5-L-Arabinotriose/alpha-1,5-L-Arabinotetraose is linked to A4E84_08560 [msmX] group (relation type not given)
Chitobiose is linked to the complex of A4E84_15485 [dasC]/A4E84_26865 [dasC] + A4E84_15490 [dasB]/A4E84_26860 [dasB] + A4E84_15495 [dasA]/A4E84_26855 [dasA] + A4E84_08560 [msmX] group (relation type not given)
Coelichelin/Fe-enterobactin is linked to the complex of A4E84_14655 [desE]/A4E84_35365 [fagD] + A4E84_08995 [fepD]/A4E84_35350 [fepD] + A4E84_08985 [fepC]/A4E84_35360 [fepC] + A4E84_08990 [fepG]/A4E84_35355 [fepG] (relation type not given)
Fe(III)hydroxamate is linked to the complex of A4E84_32285 [fhuD] + A4E84_32280 [fhuB] + fecE (relation type not given)
D-Glucose/D-Mannose is linked to A4E84_08560 [msmX] group (relation type not given)
Adenosine/Inosine/Uridine is linked to the complex of A4E84_25265 [bmpA]/A4E84_25270 [bmpA]/A4E84_35935 [bmpA] + A4E84_25285 [nupC]/A4E84_35950 [nupC] + A4E84_25275 [nupA]/A4E84_35940 [nupA] + A4E84_25280 [nupB] (relation type not given)
Zinc cation is linked to the complex of A4E84_13140 [znuC] + A4E84_13145 [znuB] + A4E84_13135 [znuA] (relation type not given)
D-Xylose is linked to the complex of A4E84_30735 [xylG]/A4E84_30825 [xylG] + A4E84_30730 [xylH]/A4E84_30830 [xylH] + A4E84_21720 [xylF] group (A4E84_21720 [xylF], A4E84_23435 [xylF], A4E84_30740 [xylF], A4E84_30820 [xylF], A4E84_35985 [xylF]) (relation type not given)
AI-2/D-Ribose/D-Xylose is linked to the complex of A4E84_05640 [rbsA] group (A4E84_05640 [rbsA], A4E84_14455 [rbsA], A4E84_33760 [rbsA], A4E84_37315 [rbsA]) + A4E84_05635 [rbsC]/A4E84_33765 [rbsC]/A4E84_37320 [rbsC] + A4E84_05630 [rbsB] group (A4E84_05630 [rbsB], A4E84_14450 [rbsB], A4E84_33770 [rbsB], A4E84_37310 [rbsB]) (relation type not given)
D-Galactofuranose is linked to the complex of A4E84_17065 [ytfQ] + A4E84_17060 [ytfR] + A4E84_17050 [ytfT]/A4E84_17055 [ytfT] (relation type not given)
Cobalt ion is linked to the complex of A4E84_16600 [cbiQ]/A4E84_37150 [cbiQ] + A4E84_16595 [cbiM]/A4E84_37160 [cbiM] + A4E84_16605 [cbiO]/A4E84_37145 [cbiO] + A4E84_37155 [cbiN] (relation type not given)
Nickel is linked to the complex of A4E84_16600 [cbiQ]/A4E84_37150 [cbiQ] + A4E84_16595 [cbiM]/A4E84_37160 [cbiM] + A4E84_16605 [cbiO]/A4E84_37145 [cbiO] (relation type not given)
Biotin is linked to A4E84_13810 [bioY] (relation type not given)
D-Fructose is linked to the complex of A4E84_30265 [frcA] + A4E84_30270 [frcC] + A4E84_30275 [frcB] (relation type not given)
D-Rhamnose is linked to the complex of A4E84_37435 [rhaT] + A4E84_37445 [rhaQ] + A4E84_37440 [rhaP] + A4E84_37450 [rhaS] (relation type not given)
Biotin is linked to the complex of A4E84_12090 [ecfT] + A4E84_13810 [bioY] (relation type not given)

## Genes
A4E84_31380: sulfate ABC transporter substrate-binding protein [K15553]
A4E84_31370: sulfate ABC transporter permease [K15554]
A4E84_31375: sulfate ABC transporter ATP-binding protein [K15555; EC 7.6.2.14]
A4E84_30590: molybdate-binding protein [K02020]
A4E84_30585: molybdenum ABC transporter permease [K02018]
A4E84_30580: ABC transporter ATP-binding protein [K02017; EC 7.3.2.5]
A4E84_00995: iron ABC transporter substrate-binding protein [K02012]
A4E84_00990: iron ABC transporter permease [K02011]
A4E84_00985: ABC transporter [K02010; EC 7.2.2.7]
A4E84_28860: ABC transporter substrate-binding protein [K02064]
A4E84_28865: iron ABC transporter permease [K02063]
A4E84_28870: iron ABC transporter ATP-binding protein [K02062; EC 7.6.2.15]
A4E84_28960: ABC transporter substrate-binding protein [K11069]
A4E84_28975: ABC transporter permease [K11070]
A4E84_28970: ABC transporter permease [K11071]
A4E84_28965: spermidine/putrescine ABC transporter ATP-binding protein [K11072; EC 7.6.2.11]
A4E84_08070: glycine/betaine ABC transporter permease [K02001]
A4E84_24960: glycine/betaine ABC transporter substrate-binding protein [K02002]
A4E84_39330: glycine/betaine ABC transporter substrate-binding protein [K02002]
A4E84_24955: glycine/betaine ABC transporter permease [K02001]
A4E84_39325: ABC transporter permease [K02001]
A4E84_08075: glycine/betaine ABC transporter ATP-binding protein [K02000; EC 7.6.2.9]
A4E84_24950: glycine/betaine ABC transporter ATP-binding protein [K02000; EC 7.6.2.9]
A4E84_39320: glycine/betaine ABC transporter ATP-binding protein [K02000; EC 7.6.2.9]
A4E84_15410: glycine/betaine ABC transporter substrate-binding protein [K05845]
A4E84_31130: glycine/betaine ABC transporter substrate-binding protein [K05845]
A4E84_15395: ABC transporter permease [K05846]
A4E84_15405: permease [K05846]
A4E84_31120: ABC transporter permease [K05846]
A4E84_31125: ABC transporter permease [K05846]
A4E84_15400: polyamine ABC transporter ATP-binding protein [K05847; EC 7.6.2.9]
A4E84_31115: proline/glycine betaine ABC transporter ATP-binding protein [K05847; EC 7.6.2.9]
A4E84_08560: sugar ABC transporter ATP-binding protein [K10112; EC 7.5.2.-]
A4E84_13865: ABC transporter [K10112; EC 7.5.2.-]
A4E84_13875: ABC transporter [K10112; EC 7.5.2.-]
A4E84_18190: sugar ABC transporter ATP-binding protein [K10112; EC 7.5.2.-]
A4E84_11535: sugar ABC transporter substrate-binding protein [K15770]
A4E84_11530: ABC transporter permease [K15771]
A4E84_11525: ABC transporter permease [K15772]
A4E84_04795: sugar-binding protein [K10117]
A4E84_06720: ABC transporter substrate-binding protein [K10117]
A4E84_30895: sugar ABC transporter substrate-binding protein [K10117]
A4E84_04800: ABC transporter permease [K10118]
A4E84_06715: sugar ABC transporter permease [K10118]
A4E84_30900: ABC transporter permease [K10118]
A4E84_04805: sugar ABC transporter permease [K10119]
A4E84_06710: thiamine ABC transporter ATP-binding protein [K10119]
A4E84_30905: sugar ABC transporter permease [K10119]
A4E84_09630: sugar ABC transporter substrate-binding protein [K10227]
A4E84_30725: sugar ABC transporter substrate-binding protein [K10227]
A4E84_09635: sugar ABC transporter permease [K10228]
A4E84_09640: sugar ABC transporter permease [K10229]
A4E84_09855: sugar ABC transporter substrate-binding protein [K10232]
A4E84_15665: sugar ABC transporter substrate-binding protein [K10232]
A4E84_09850: ABC transporter permease [K10233]
A4E84_15670: ABC transporter permease [K10233]
A4E84_09845: sugar ABC transporter permease [K10234]
A4E84_15675: sugar ABC transporter permease [K10234]
A4E84_38175: ABC transporter [K17241]
A4E84_38180: sugar ABC transporter permease [K17242]
A4E84_38185: sugar ABC transporter permease [K17243]
A4E84_04745: sugar ABC transporter substrate-binding protein [K17318]
A4E84_29025: Tat pathway signal sequence domain protein [K17318]
A4E84_30780: sugar ABC transporter substrate-binding protein [K17318]
A4E84_04755: polysaccharide ABC transporter ATP-binding protein [K17319]
A4E84_29030: polysaccharide ABC transporter ATP-binding protein [K17319]
A4E84_30770: protein lplB [K17319]
A4E84_04750: ABC transporter permease [K17320]
A4E84_29035: ABC transporter permease [K17320]
A4E84_30775: sugar ABC transporter permease [K17320]
A4E84_09865: ABC transporter substrate-binding protein [K10236]
A4E84_20965: ABC transporter substrate-binding protein [K10236]
A4E84_31855: ABC transporter substrate-binding protein [K10236]
A4E84_31860: sugar ABC transporter permease [K10237]
A4E84_31865: sugar ABC transporter permease [K10238]
A4E84_30800: ABC transporter substrate-binding protein [K10200]
A4E84_30805: ABC transporter permease [K10201]
A4E84_30810: sugar ABC transporter permease [K10202]
A4E84_14755: sugar-binding protein [K10240]
A4E84_34220: ABC transporter substrate-binding protein [K10240]
A4E84_14760: ABC transporter permease [K10241]
A4E84_34215: cytochrome C biogenesis protein [K10241]
A4E84_14765: sugar ABC transporter permease [K10242]
A4E84_34210: sugar ABC transporter permease [K10242]
A4E84_15495: ABC transporter substrate-binding protein [K17329]
A4E84_26855: sugar ABC transporter substrate-binding protein [K17329]
A4E84_15490: sugar transporter [K17330]
A4E84_26860: sugar ABC transporter permease [K17330]
A4E84_15485: sugar ABC transporter permease [K17331]
A4E84_26865: sugar ABC transporter permease [K17331]
A4E84_12540: sugar ABC transporter substrate-binding protein [K10546]
A4E84_12550: sugar ABC transporter permease [K10547]
A4E84_12545: ABC transporter ATP-binding protein [K10548; EC 7.5.2.-]
A4E84_25265: BMP family ABC transporter substrate-binding protein [K07335]
A4E84_25270: BMP family ABC transporter substrate-binding protein [K07335]
A4E84_35935: BMP family ABC transporter substrate-binding protein [K07335]
A4E84_25280: sugar ABC transporter permease [K23535]
A4E84_25285: ABC transporter permease [K23536]
A4E84_35950: ABC transporter permease [K23536]
A4E84_25275: heme ABC transporter ATP-binding protein [K23537]
A4E84_35940: hypothetical protein [K23537]
A4E84_05630: sugar ABC transporter substrate-binding protein [K10439]
A4E84_14450: transporter [K10439]
A4E84_33770: sugar ABC transporter substrate-binding protein [K10439]
A4E84_37310: carbohydrate-binding protein [K10439]
A4E84_05635: ABC transporter permease [K10440]
A4E84_33765: ABC transporter [K10440]
A4E84_37320: ABC transporter permease [K10440]
A4E84_05640: sugar ABC transporter ATP-binding protein [K10441; EC 7.5.2.7]
A4E84_14455: sugar ABC transporter ATP-binding protein [K10441; EC 7.5.2.7]
A4E84_33760: sugar ABC transporter ATP-binding protein [K10441; EC 7.5.2.7]
A4E84_37315: ABC transporter ATP-binding protein [K10441; EC 7.5.2.7]
A4E84_14440: D-ribose pyranase [K06726; EC 5.4.99.62]
A4E84_17065: LacI family transcriptional regulator [K23508]
A4E84_17050: sugar ABC transporter permease YjfF [K23509]
A4E84_17055: sugar ABC transporter permease [K23509]
A4E84_17060: sugar ABC transporter ATP-binding protein [K10820; EC 7.5.2.9]
A4E84_21720: ABC transporter substrate-binding protein [K10543]
A4E84_23435: ABC transporter substrate-binding protein [K10543]
A4E84_30740: ABC transporter substrate-binding protein [K10543]
A4E84_30820: ABC transporter substrate-binding protein [K10543]
A4E84_35985: ABC transporter substrate-binding protein [K10543]
A4E84_30730: ABC transporter permease [K10544]
A4E84_30830: ABC transporter permease [K10544]
A4E84_30735: sugar ABC transporter ATP-binding protein [K10545; EC 7.5.2.10]
A4E84_30825: sugar ABC transporter ATP-binding protein [K10545; EC 7.5.2.10]
A4E84_30275: sugar ABC transporter [K10552]
A4E84_30270: ABC transporter permease [K10553]
A4E84_30265: sugar ABC transporter ATP-binding protein [K10554]
A4E84_37450: rhamnose ABC transporter substrate-binding protein [K10559]
A4E84_37440: ATPase [K10560]
A4E84_37445: ATPase [K10561]
A4E84_37435: D-xylose ABC transporter ATP-binding protein [K10562; EC 7.5.2.-]
A4E84_18755: phosphate ABC transporter substrate-binding protein PstS [K02040]
A4E84_21930: phosphate ABC transporter substrate-binding protein [K02040]
A4E84_18760: phosphate ABC transporter permease subunit PstC [K02037]
A4E84_18765: phosphate ABC transporter, permease protein PstA [K02038]
pstB (A4E84_18770): phosphate ABC transporter ATP-binding protein [K02036; EC 7.3.2.1]
A4E84_29500: glutamate-binding protein [K10005]
A4E84_29495: glutamate ABC transporter permease [K10006]
A4E84_29490: amino acid ABC transporter permease [K10007]
A4E84_29505: glutamate ABC transporter ATP-binding protein [K10008; EC 7.4.2.1]
A4E84_33020: glutamate ABC transporter ATP-binding protein [K10008; EC 7.4.2.1]
A4E84_00950: branched-chain amino acid ABC transporter substrate-binding protein [K01999]
A4E84_10350: branched chain amino acid ABC transporter substrate-binding protein [K01999]
A4E84_17590: hypothetical protein [K01999]
A4E84_00970: hypothetical protein [K01997]
A4E84_01465: branched-chain amino acid ABC transporter permease [K01997]
A4E84_10355: ABC transporter permease [K01997]
A4E84_00965: branched-chain amino acid ABC transporter permease [K01998]
A4E84_01460: branched-chain amino acid ABC transporter permease [K01998]
A4E84_10360: branched-chain amino acid ABC transporter permease [K01998]
A4E84_00960: ABC transporter ATP-binding protein [K01995]
A4E84_01470: ABC transporter ATP-binding protein [K01995]
A4E84_10365: ABC transporter ATP-binding protein [K01995]
A4E84_00955: ABC transporter ATP-binding protein [K01996]
A4E84_01475: ABC transporter ATP-binding protein [K01996]
A4E84_08835: ABC transporter [K01996]
A4E84_10370: ABC transporter ATP-binding protein [K01996]
A4E84_07725: metal ABC transporter substrate-binding protein [K02073]
A4E84_07730: ABC transporter permease [K02072]
A4E84_07735: methionine ABC transporter ATP-binding protein [K02071]
A4E84_02595: hypothetical protein [K11959]
A4E84_26250: peptide ABC transporter substrate-binding protein [K15580]
A4E84_26255: ABC transporter permease [K15581]
A4E84_26260: peptide ABC transporter permease [K15582]
A4E84_26265: methionine ABC transporter ATP-binding protein [K15583]
A4E84_26270: peptide ABC transporter ATP-binding protein [K10823]
A4E84_14655: ABC transporter substrate-binding protein [K25287]
A4E84_35365: iron siderophore-binding protein [K25286]
A4E84_08995: iron ABC transporter permease [K23186]
A4E84_35350: iron ABC transporter permease [K23186]
A4E84_08990: hypothetical protein [K23187]
A4E84_35355: iron ABC transporter [K23187]
A4E84_08985: ABC transporter [K23188; EC 7.2.2.17, 7.2.2.-]
A4E84_35360: ABC transporter [K23188; EC 7.2.2.17, 7.2.2.-]
A4E84_32285: ABC transporter substrate-binding protein [K23227]
A4E84_32280: ABC transporter permease [K23228]
fecE (A4E84_32290): iron-dicitrate transporter ATP-binding subunit [K10829; EC 7.2.2.16]
A4E84_13135: ABC transporter substrate-binding protein [K09815]
A4E84_13145: ABC transporter [K09816]
A4E84_13140: ABC transporter [K09817; EC 7.2.2.20]
A4E84_37155: cobalt ABC transporter substrate-binding protein CbiN [K02009]
A4E84_16595: cobalt ABC transporter permease [K02007]
A4E84_37160: cobalamin biosynthesis protein CbiM [K02007]
A4E84_16600: cobalt ECF transporter T component CbiQ [K02008]
A4E84_37150: cobalt ECF transporter T component CbiQ [K02008]
A4E84_16605: cobalt ABC transporter ATP-binding protein [K02006]
A4E84_37145: cobalt ABC transporter [K02006]
A4E84_13810: biotin biosynthesis protein BioY [K03523]
A4E84_12090: cobalt ABC transporter permease [K16785]
A4E84_15735: ABC transporter [K09692]
A4E84_34740: ABC transporter [K09692]
A4E84_15740: teichoic acid ABC transporter ATP-binding protein [K09693; EC 7.5.2.4]
A4E84_34745: teichoic acid ABC transporter ATP-binding protein [K09693; EC 7.5.2.4]
A4E84_11665: ABC transporter [K18233]
A4E84_24450: ABC transporter [K18233]
A4E84_11660: ABC transporter [K18232]
A4E84_24445: ABC transporter [K18232]
A4E84_17770: ABC transporter ATP-binding protein [K09810; EC 7.6.2.-]
A4E84_15625: cell division protein FtsX [K09811]
A4E84_15630: cell division ATP-binding protein FtsE [K09812]
A4E84_12890: multidrug ABC transporter ATP-binding protein [K18887]
A4E84_12895: multidrug ABC transporter ATP-binding protein [K18888]
A4E84_01290: multidrug ABC transporter ATP-binding protein [K16012]
A4E84_01295: cytochrome bd biosynthesis ABC transporter ATP-binding protein [K16013]
A4E84_19780: ABC transporter [K16014]

This pathway is ABC transporters - Streptomyces qaidamensis.
KEGG pathway stsi02010
Class: Environmental Information Processing > Membrane transport
